Organism: Streptomyces candidus. Proteins placed by automatic annotation (unreviewed entries).

Sub-pathway: 2-hydroxy-3-oxobutyl phosphate from D-ribulose 5-phosphate
Step 1 of 1: 3,4-dihydroxy-2-butanone-4-phosphate synthase (EC 4.1.99.12); GTP cyclohydrolase II (EC 3.5.4.25). Genes: ribBA (HNQ79_002703, A0A7X0HEP4)
  D-ribulose 5-phosphate = (2S)-2-hydroxy-3-oxobutyl phosphate + formate + H(+) [RHEA:18457]
  GTP + 4 H2O = 2,5-diamino-6-hydroxy-4-(5-phosphoribosylamino)-pyrimidine + formate + 2 phosphate + 3 H(+) [RHEA:23704]

Sub-pathway: 5-amino-6-(D-ribitylamino)uracil from GTP
Step 2 of 4: diaminohydroxyphosphoribosylaminopyrimidine deaminase (EC 3.5.4.26); 5-amino-6-(5-phosphoribosylamino)uracil reductase (EC 1.1.1.193). Genes: HNQ79_002706 (A0A7X0LPR3)
  2,5-diamino-6-hydroxy-4-(5-phosphoribosylamino)-pyrimidine + H2O + H(+) = 5-amino-6-(5-phospho-D-ribosylamino)uracil + NH4(+) [RHEA:21868]
  5-amino-6-(5-phospho-D-ribitylamino)uracil + NADP(+) = 5-amino-6-(5-phospho-D-ribosylamino)uracil + NADPH + H(+) [RHEA:17845]

Sub-pathway: riboflavin from 2-hydroxy-3-oxobutyl phosphate and 5-amino-6-(D-ribitylamino)uracil
Step 1 of 2: 6,7-dimethyl-8-ribityllumazine synthase (EC 2.5.1.78). Genes: ribH (HNQ79_002702, A0A7X0HHG1)
  (2S)-2-hydroxy-3-oxobutyl phosphate + 5-amino-6-(D-ribitylamino)uracil = 6,7-dimethyl-8-(1-D-ribityl)lumazine + phosphate + 2 H2O + H(+) [RHEA:26152]

Pathway: riboflavin biosynthesis (cofactor biosynthesis) in Streptomyces candidus.
